# MATN1
Organism: Pan troglodytes

Receptors in cell-cell communication lists:
1. ITGA1: listed by ConnectomeDB2025; inferred from the human pair; PMID 10196235
2. ITGB1: listed by ConnectomeDB2025; inferred from the human pair; PMID 10196235